# Quorum sensing - Aegicerorhabdus qinzhovensis
KEGG pathway aqn02024
Organism: Aegicerorhabdus qinzhovensis (Prokaryotes > Bacteria > other Gammaproteobacteria > Aegicerorhabdus)
Derived from the reference map by orthology, which does not show that the pathway is active here.
Only part of this genome's gene assignments is listed here.
Class: Cellular Processes > Cellular community - prokaryotes

[Genes]
- secG (WDB71_04085): preprotein translocase subunit SecG [K03075]
- secY (WDB71_01210): preprotein translocase subunit SecY [K03076]
- crp (WDB71_14000): CRP/FNR family transcriptional regulator, cyclic AMP receptor protein [K10914]
